Pathway: Naphthalene degradation - Gordonia amarae
KEGG pathway gam00626
Organism: Gordonia amarae (Prokaryotes > Bacteria > Actinomycetota > Gordonia)
Projected from a reference pathway through KEGG orthologs, so not all of it need apply to this organism.
Only part of this genome's gene assignments is listed here.
Class: Metabolism > Xenobiotics biodegradation and metabolism

[Reactions]
* 1-Hydroxymethylnaphthalene => 1-Naphthaldehyde. 1-Hydroxymethylnaphthalene + NAD+ <=> 1-Naphthaldehyde + NADH + H+ (R06917, EC 1.1.1.1). Catalysed by S-(hydroxymethyl)glutathione dehydrogenase / alcohol dehydrogenase: GII34_14940, GII34_20080; alcohol dehydrogenase, propanol-preferring: GII34_01050, GII34_17185.
* (2-Naphthyl)methanol => 2-Naphthaldehyde. (2-Naphthyl)methanol + NAD+ <=> 2-Naphthaldehyde + NADH + H+ (R06927, EC 1.1.1.1). Catalysed by S-(hydroxymethyl)glutathione dehydrogenase / alcohol dehydrogenase: GII34_14940, GII34_20080; alcohol dehydrogenase, propanol-preferring: GII34_01050, GII34_17185.
